A KEGG organism pathway
Organism: Staphylococcus schleiferi 2317-03 (Prokaryotes > Bacteria > Bacilli > Staphylococcus)
The steps and any description are KEGG's general ones. This genome's genes are matched to them by orthology.

Genes:
- RN70_05770: preprotein translocase subunit SecD [K12257]
- RN70_11290: preprotein translocase subunit SecE [K03073]
- RN70_10115: preprotein translocase subunit SecG [K03075]
- secY (RN70_01550): preprotein translocase subunit SecY [K03076]
- RN70_03340: preprotein translocase subunit SecY [K03076]
- RN70_05765: preprotein translocase subunit YajC [K03210]
- RN70_00620: membrane protein [K03217]
- RN70_03925: membrane protein [K03217]
- RN70_01570: preprotein translocase subunit SecA [K03070; EC 7.4.2.8]
- RN70_10255: preprotein translocase subunit SecA [K03070; EC 7.4.2.8]
- RN70_08140: cell division protein FtsY [K03110]
- RN70_08130: signal recognition particle [K03106; EC 3.6.5.4]

This pathway is Bacterial secretion system - Staphylococcus schleiferi 2317-03.
KEGG pathway sscz03070
Class: Environmental Information Processing > Membrane transport
